2-deoxy-D-ribose 1-phosphate degradation in Hymenobacter lapidiphilus

Class: Carbohydrate degradation. Proteins placed by automatic annotation (unreviewed entries).

Sub-pathway: D-glyceraldehyde 3-phosphate and acetaldehyde from 2-deoxy-alpha-D-ribose 1-phosphate
Step 2 of 2: deoxyribose-phosphate aldolase (EC 4.1.2.4). Genes: deoC (HW554_09185, A0A7Y7U6C7)
  2-deoxy-D-ribose 5-phosphate = D-glyceraldehyde 3-phosphate + acetaldehyde [RHEA:12821]
